DUMP biosynthesis in Polaribacter filamentus

Class: Pyrimidine metabolism. Proteins placed by automatic annotation (unreviewed entries).

Sub-pathway: dUMP from dCTP (dUTP route)
Step 2 of 2: dUTP diphosphatase (EC 3.6.1.23). Genes: dut (BST83_16860, A0A2S7KK61)
  dUTP + H2O = dUMP + diphosphate + H(+) [RHEA:10248]
